Organism: Enterococcus gallinarum. Proteins placed by automatic annotation (unreviewed entries).

Sub-pathway: L-glutamate 5-semialdehyde from L-glutamate
Step 1 of 2: glutamate 5-kinase (EC 2.7.2.11). Genes: proB (NCTC12360_02271, A0A376H4N8)
  L-glutamate + ATP = L-glutamyl 5-phosphate + ADP [RHEA:14877]
Step 2 of 2: glutamate-5-semialdehyde dehydrogenase (EC 1.2.1.41). Genes: proA (NCTC12360_02270, A0A376H3M8)
  L-glutamate 5-semialdehyde + phosphate + NADP(+) = L-glutamyl 5-phosphate + NADPH + H(+) [RHEA:19541]

Sub-pathway: L-proline from L-glutamate 5-semialdehyde
Step 1 of 1: pyrroline-5-carboxylate reductase (EC 1.5.1.2). Genes: proC (NCTC12360_03179, A0A376H635)
  L-proline + NAD(+) = (S)-1-pyrroline-5-carboxylate + NADH + 2 H(+) [RHEA:14105]
  L-proline + NADP(+) = (S)-1-pyrroline-5-carboxylate + NADPH + 2 H(+) [RHEA:14109]

Pathway: L-proline biosynthesis (amino-acid biosynthesis) in Enterococcus gallinarum.
